L-phenylalanine degradation in Sphingobium xenophagum

Class: Amino-acid degradation. Proteins placed by automatic annotation (unreviewed entries).

Sub-pathway: acetoacetate and fumarate from L-phenylalanine
Step 1 of 6: phenylalanine 4-monooxygenase (EC 1.14.16.1). Genes: MBESOW_P0379 (A0A401IXQ8)
  (6R)-L-erythro-5,6,7,8-tetrahydrobiopterin + L-phenylalanine + O2 = (4aS,6R)-4a-hydroxy-L-erythro-5,6,7,8-tetrahydrobiopterin + L-tyrosine [RHEA:20273]
Step 4 of 6: homogentisate 1,2-dioxygenase (EC 1.13.11.5). Genes: hmgA (MBESOW_P0381, A0A401IXP4)
  homogentisate + O2 = 4-maleylacetoacetate + H(+) [RHEA:15449]

Not placed at a step:
Other members. Genes: MBESOW_P0382 (A0A401IXP5)
